Organism: Shouchella lehensis G1. Proteins placed by automatic annotation (unreviewed entries).

Sub-pathway: D-ribose 5-phosphate from beta-D-ribopyranose
Step 1 of 2: D-ribose pyranase (EC 5.4.99.62). Genes: rbsD (BleG1_0389, A0A060LS64)
  beta-D-ribopyranose = beta-D-ribofuranose [RHEA:25432]
Step 2 of 2: ribokinase (EC 2.7.1.15). Genes: rbsK (BleG1_0388, A0A060LNS0)
  D-ribose + ATP = D-ribose 5-phosphate + ADP + H(+) [RHEA:13697]

Pathway: D-ribose degradation (carbohydrate metabolism) in Shouchella lehensis G1.
